# RNA biosynthesis > RNA polymerase II-dependent transcription > transcription elongation > SPT4-SPT5 transcription elongation complex

Organism: Lactuca sativa
Source: MapMan bin assignment (PLAZA 5.0)

RNA biosynthesis > RNA polymerase II-dependent transcription > transcription elongation > SPT4-SPT5 transcription elongation complex > component SPT4 (1):
- Lsat_1_v5_gn_1_108541

RNA biosynthesis > RNA polymerase II-dependent transcription > transcription elongation > SPT4-SPT5 transcription elongation complex > component SPT5 (1):
Lsat_1_v5_gn_3_132801

Identifier: 15.3.5.3
Parent bin: RNA biosynthesis > RNA polymerase II-dependent transcription > transcription elongation
Child terms with annotated genes: RNA biosynthesis > RNA polymerase II-dependent transcription > transcription elongation > SPT4-SPT5 transcription elongation complex > component SPT4 (1); RNA biosynthesis > RNA polymerase II-dependent transcription > transcription elongation > SPT4-SPT5 transcription elongation complex > component SPT5 (1)
